Organism: Bacterioplanes sanyensis. Proteins placed by automatic annotation (unreviewed entries).

Sub-pathway: prephenate from chorismate
Step 1 of 1: chorismate mutase (EC 5.4.99.5); prephenate dehydratase (EC 4.2.1.51). Genes: pheA (CHH28_17665, A0A222FNV4)
  chorismate = prephenate [RHEA:13897]
  prephenate + H(+) = 3-phenylpyruvate + CO2 + H2O [RHEA:21648]

Pathway: prephenate biosynthesis (metabolic intermediate biosynthesis) in Bacterioplanes sanyensis.
